DTDP-L-rhamnose biosynthesis in Corallococcus interemptor

Class: Carbohydrate biosynthesis. Proteins placed by automatic annotation (unreviewed entries).

Member: dTDP-4-dehydrorhamnose 3,5-epimerase (EC 5.1.3.13). Genes: rfbC (D7X96_27415, A0A3A8QBM4)
  dTDP-4-dehydro-6-deoxy-alpha-D-glucose = dTDP-4-dehydro-beta-L-rhamnose [RHEA:16969]
Member: dTDP-4-dehydrorhamnose reductase (EC 1.1.1.133). Genes: D7X96_27405 (A0A3A8Q4M1)
  dTDP-beta-L-rhamnose + NADP(+) = dTDP-4-dehydro-beta-L-rhamnose + NADPH + H(+) [RHEA:21796]
